One subsystem of AGORA2 Schaalia hyovaginalis BSM 389 WT 23D, a genome-scale metabolic model of Schaalia hyovaginalis BSM 389 WT 23D, version 2.01: 5 reactions and 5 genes.

1. N-acetylglutamate synthase, EC 2.3.1.1
   Acetyl-CoA + L-glutamate → N-acetyl-L-glutamate(2-) + CoA + H+  (cytosol)
   Genes: Schaalia_hyovaginalis_BSM_389_WT_23D.RAST.CDS.1883 or Schaalia_hyovaginalis_BSM_389_WT_23D.RAST.CDS.778

2. N-acetyl-g-glutamyl-phosphate reductase, EC 1.2.1.38
   2-acetamido-5-oxopentanoate + NADP+ + phosphate ⇌ N-acetyl-L-gamma-glutamyl phosphate(3-) + H+ + NADPH  (cytosol)
   Genes: Schaalia_hyovaginalis_BSM_389_WT_23D.RAST.CDS.1884

3. L-Glutamate 5-Semialdehyde Dehydratase (Spontaneous)
   L-Glutamate 5-semialdehyde → 1-Pyrroline-5-carboxylate + H2O + H+  (cytosol)

4. ornithine carbamoyltransferase, EC 2.1.3.3
   Carbamoyl phosphate + Ornithine ⇌ L-citrulline + H+ + phosphate  (cytosol)
   Genes: Schaalia_hyovaginalis_BSM_389_WT_23D.RAST.CDS.974

5. Spermidine Synthase, EC 2.5.1.16
   S-Adenosylmethioninamine + Putrescine → 5-Methylthioadenosine + H+ + Spermidine  (cytosol)
   Genes: Schaalia_hyovaginalis_BSM_389_WT_23D.RAST.CDS.2012

Subsystem: Urea cycle